# Valine, leucine and isoleucine degradation - Burkholderia metallica
KEGG pathway bmec00280
Organism: Burkholderia metallica (Prokaryotes > Bacteria > Betaproteobacteria > Burkholderia)
Derived from the reference map by orthology, which does not show that the pathway is active here.
Class: Metabolism > Amino acid metabolism

Leucine degradation, leucine => acetoacetate + acetyl-CoA (module M00036, complete in this genome):
1) L-Leucine <=> 4-Methyl-2-oxopentanoate. L-Leucine + 2-Oxoglutarate <=> 4-Methyl-2-oxopentanoate + L-Glutamate (R01090, EC 2.6.1.42). Catalysed by branched-chain amino acid aminotransferase: WJ16_13495.
2) 4-Methyl-2-oxopentanoate + Enzyme N6-(lipoyl)lysine => [Dihydrolipoyllysine-residue (2-methylpropanoyl)transferase] S-(3-methylbutanoyl)dihydrolipoyllysine. 4-Methyl-2-oxopentanoate + Thiamin diphosphate <=> 3-Methyl-1-hydroxybutyl-ThPP + CO2 (R07601, EC 1.2.4.4). Catalysed by 2-oxoisovalerate dehydrogenase E1 component subunit alpha: WJ16_05840; 2-oxoisovalerate dehydrogenase E1 component subunit beta: WJ16_05845. Then: 3-Methyl-1-hydroxybutyl-ThPP + Enzyme N6-(lipoyl)lysine <=> [Dihydrolipoyllysine-residue (2-methylpropanoyl)transferase] S-(3-methylbutanoyl)dihydrolipoyllysine + Thiamin diphosphate (R07602, EC 1.2.4.4). Catalysed by 2-oxoisovalerate dehydrogenase E1 component subunit alpha: WJ16_05840; 2-oxoisovalerate dehydrogenase E1 component subunit beta: WJ16_05845.
3) [Dihydrolipoyllysine-residue (2-methylpropanoyl)transferase] S-(3-methylbutanoyl)dihydrolipoyllysine => 3-Methylbutanoyl-CoA + Enzyme N6-(dihydrolipoyl)lysine. 3-Methylbutanoyl-CoA + Enzyme N6-(dihydrolipoyl)lysine <=> CoA + [Dihydrolipoyllysine-residue (2-methylpropanoyl)transferase] S-(3-methylbutanoyl)dihydrolipoyllysine (R04097, EC 2.3.1.168). Catalysed by 2-oxoisovalerate dehydrogenase E2 component (dihydrolipoyl transacylase): WJ16_05850.
4) Enzyme N6-(dihydrolipoyl)lysine => Enzyme N6-(lipoyl)lysine. Enzyme N6-(dihydrolipoyl)lysine + NAD+ <=> Enzyme N6-(lipoyl)lysine + NADH + H+ (R07618, EC 1.8.1.4). Catalysed by dihydrolipoyl dehydrogenase: WJ16_05855, WJ16_07305, WJ16_11010.
5) From the product of step 3: 3-Methylbutanoyl-CoA => 3-Methylcrotonyl-CoA. 3-Methylbutanoyl-CoA + FAD <=> 3-Methylcrotonyl-CoA + FADH2 (R04095, EC 1.3.8.4, 1.3.8.7). Catalysed by acyl-CoA dehydrogenase: WJ16_08350, WJ16_18900, WJ16_19110, WJ16_20455, WJ16_25130; isovaleryl-CoA dehydrogenase: WJ16_30695.
6) 3-Methylcrotonyl-CoA => 3-Methylglutaconyl-CoA. ATP + 3-Methylcrotonyl-CoA + HCO3- <=> ADP + Orthophosphate + 3-Methylglutaconyl-CoA (R04138, EC 6.4.1.4). Catalysed by 3-methylcrotonyl-CoA carboxylase alpha subunit: WJ16_30680; 3-methylcrotonyl-CoA carboxylase beta subunit: WJ16_30690.
7) 3-Methylglutaconyl-CoA <=> (S)-3-Hydroxy-3-methylglutaryl-CoA. (S)-3-Hydroxy-3-methylglutaryl-CoA <=> 3-Methylglutaconyl-CoA + H2O (R02085, EC 4.2.1.18). Catalysed by methylglutaconyl-CoA hydratase: WJ16_27305, WJ16_30685.
8) (S)-3-Hydroxy-3-methylglutaryl-CoA => Acetoacetate. (S)-3-Hydroxy-3-methylglutaryl-CoA <=> Acetyl-CoA + Acetoacetate (R01360, EC 4.1.3.4). Catalysed by hydroxymethylglutaryl-CoA lyase: WJ16_08520, WJ16_15025.

Further reactions:
- 3-Methyl-2-oxobutanoic acid + Thiamin diphosphate => 2-Methyl-1-hydroxypropyl-ThPP. 3-Methyl-2-oxobutanoic acid + Thiamin diphosphate <=> 2-Methyl-1-hydroxypropyl-ThPP + CO2 (R07599, EC 1.2.4.4). Catalysed by 2-oxoisovalerate dehydrogenase E1 component subunit alpha: WJ16_05840; 2-oxoisovalerate dehydrogenase E1 component subunit beta: WJ16_05845.
- 2-Methyl-1-hydroxypropyl-ThPP + Enzyme N6-(lipoyl)lysine <=> [Dihydrolipoyllysine-residue (2-methylpropanoyl)transferase] S-(2-methylpropanoyl)dihydrolipoyllysine + Thiamin diphosphate (R07600, EC 1.2.4.4). Catalysed by 2-oxoisovalerate dehydrogenase E1 component subunit alpha: WJ16_05840; 2-oxoisovalerate dehydrogenase E1 component subunit beta: WJ16_05845.
- (S)-3-Methyl-2-oxopentanoic acid + Thiamin diphosphate => 2-Methyl-1-hydroxybutyl-ThPP. (S)-3-Methyl-2-oxopentanoic acid + Thiamin diphosphate <=> 2-Methyl-1-hydroxybutyl-ThPP + CO2 (R07603, EC 1.2.4.4). Catalysed by 2-oxoisovalerate dehydrogenase E1 component subunit alpha: WJ16_05840; 2-oxoisovalerate dehydrogenase E1 component subunit beta: WJ16_05845.
- Enzyme N6-(lipoyl)lysine + 2-Methyl-1-hydroxybutyl-ThPP => [Dihydrolipoyllysine-residue (2-methylpropanoyl)transferase] S-(2-methylbutanoyl)dihydrolipoyllysine + Thiamin diphosphate. 2-Methyl-1-hydroxybutyl-ThPP + Enzyme N6-(lipoyl)lysine <=> [Dihydrolipoyllysine-residue (2-methylpropanoyl)transferase] S-(2-methylbutanoyl)dihydrolipoyllysine + Thiamin diphosphate (R07604, EC 1.2.4.4). Catalysed by 2-oxoisovalerate dehydrogenase E1 component subunit alpha: WJ16_05840; 2-oxoisovalerate dehydrogenase E1 component subunit beta: WJ16_05845.
- [Dihydrolipoyllysine-residue (2-methylpropanoyl)transferase] S-(2-methylbutanoyl)dihydrolipoyllysine => (S)-2-Methylbutanoyl-CoA + Enzyme N6-(dihydrolipoyl)lysine. (S)-2-Methylbutanoyl-CoA + Enzyme N6-(dihydrolipoyl)lysine <=> CoA + [Dihydrolipoyllysine-residue (2-methylpropanoyl)transferase] S-(2-methylbutanoyl)dihydrolipoyllysine (R03174, EC 2.3.1.168). Catalysed by 2-oxoisovalerate dehydrogenase E2 component (dihydrolipoyl transacylase): WJ16_05850.
- (S)-2-Methylbutanoyl-CoA => 2-Methylbut-2-enoyl-CoA. (S)-2-Methylbutanoyl-CoA + Acceptor <=> 2-Methylbut-2-enoyl-CoA + Reduced acceptor (R03172, EC 1.3.8.7). Catalysed by acyl-CoA dehydrogenase: WJ16_08350, WJ16_18900, WJ16_19110, WJ16_20455, WJ16_25130.
- 2-Methylbut-2-enoyl-CoA => (2S,3S)-3-Hydroxy-2-methylbutanoyl-CoA. (2S,3S)-3-Hydroxy-2-methylbutanoyl-CoA <=> 2-Methylbut-2-enoyl-CoA + H2O (R04204, EC 4.2.1.17). Catalysed by enoyl-CoA hydratase: WJ16_02315.
- 2-Methylacetoacetyl-CoA => Propanoyl-CoA + Acetyl-CoA. Propanoyl-CoA + Acetyl-CoA <=> CoA + 2-Methylacetoacetyl-CoA (R00927, EC 2.3.1.16). Catalysed by acetyl-CoA acyltransferase: WJ16_09750, WJ16_13950, WJ16_20025, WJ16_26840, WJ16_26870.
- Acetyl-CoA <=> Acetoacetyl-CoA. 2 Acetyl-CoA <=> CoA + Acetoacetyl-CoA (R00238, EC 2.3.1.16, 2.3.1.9). Catalysed by acetyl-CoA C-acetyltransferase: WJ16_09750, WJ16_20025, WJ16_26840, WJ16_26870, WJ16_09175, WJ16_14120, WJ16_16600, WJ16_17320; acetyl-CoA acyltransferase: WJ16_09750, WJ16_13950, WJ16_20025, WJ16_26840, WJ16_26870.
- [Dihydrolipoyllysine-residue (2-methylpropanoyl)transferase] S-(2-methylpropanoyl)dihydrolipoyllysine => 2-Methylpropanoyl-CoA + Enzyme N6-(dihydrolipoyl)lysine. 2-Methylpropanoyl-CoA + Enzyme N6-(dihydrolipoyl)lysine <=> CoA + [Dihydrolipoyllysine-residue (2-methylpropanoyl)transferase] S-(2-methylpropanoyl)dihydrolipoyllysine (R02662, EC 2.3.1.168). Catalysed by 2-oxoisovalerate dehydrogenase E2 component (dihydrolipoyl transacylase): WJ16_05850.
- 2-Methylpropanoyl-CoA => 2-Methylprop-2-enoyl-CoA. 2-Methylpropanoyl-CoA + Acceptor <=> 2-Methylprop-2-enoyl-CoA + Reduced acceptor (R02661, EC 1.3.8.7). Catalysed by acyl-CoA dehydrogenase: WJ16_08350, WJ16_18900, WJ16_19110, WJ16_20455, WJ16_25130.
- 2-Methylprop-2-enoyl-CoA => (S)-3-Hydroxyisobutyryl-CoA. 2-Methylprop-2-enoyl-CoA + H2O <=> (S)-3-Hydroxyisobutyryl-CoA (R04224, EC 4.2.1.17). Catalysed by enoyl-CoA hydratase: WJ16_02315.
- (S)-3-Hydroxyisobutyrate <=> (S)-Methylmalonate semialdehyde. (S)-3-Hydroxyisobutyrate + NAD+ <=> (S)-Methylmalonate semialdehyde + NADH + H+ (R05066, EC 1.1.1.31). Catalysed by 3-hydroxyisobutyrate dehydrogenase: WJ16_10140, WJ16_19465, WJ16_20290, WJ16_24275, WJ16_29425.
- (S)-Methylmalonate semialdehyde => Methylmalonate. (S)-Methylmalonate semialdehyde + NAD+ + H2O <=> Methylmalonate + NADH + H+ (R03869, EC 1.2.1.3). Catalysed by aldehyde dehydrogenase (NAD+): WJ16_08955, WJ16_12450, WJ16_19400, WJ16_19460, WJ16_21300, WJ16_26300.
- 3-Methylcrotonyl-CoA <=> 3-Hydroxyisovaleryl-CoA. 3-Hydroxyisovaleryl-CoA <=> 3-Methylcrotonyl-CoA + H2O (R04137, EC 4.2.1.17). Catalysed by enoyl-CoA hydratase: WJ16_02315.
- Acetoacetate <=> Acetoacetyl-CoA. Succinyl-CoA + Acetoacetate <=> Succinate + Acetoacetyl-CoA (R00410, EC 2.8.3.5). Catalysed by 3-oxoacid CoA-transferase subunit A: WJ16_07080; 3-oxoacid CoA-transferase subunit B: WJ16_07085.
- L-Valine <=> 3-Methyl-2-oxobutanoic acid. L-Valine + 2-Oxoglutarate <=> 3-Methyl-2-oxobutanoic acid + L-Glutamate (R01214, EC 2.6.1.42). Catalysed by branched-chain amino acid aminotransferase: WJ16_13495.
- 2-Methyl-3-oxopropanoate => Propanoyl-CoA. 2-Methyl-3-oxopropanoate + CoA + NAD+ <=> Propanoyl-CoA + CO2 + NADH + H+ (R00922, EC 1.2.1.27). Catalysed by malonate-semialdehyde dehydrogenase (acetylating) / methylmalonate-semialdehyde dehydrogenase: WJ16_06920, WJ16_24280, WJ16_25610, WJ16_29430.
- L-Isoleucine <=> (S)-3-Methyl-2-oxopentanoic acid. L-Isoleucine + 2-Oxoglutarate <=> (S)-3-Methyl-2-oxopentanoic acid + L-Glutamate (R02199, EC 2.6.1.42). Catalysed by branched-chain amino acid aminotransferase: WJ16_13495.
- L-3-Aminoisobutanoate <=> (S)-Methylmalonate semialdehyde. L-Alanine + (S)-Methylmalonate semialdehyde <=> Pyruvate + L-3-Aminoisobutanoate (R04187, EC 2.6.1.18). Catalysed by beta-alanine--pyruvate transaminase: WJ16_25605.

Modules complete in this genome:
- Leucine degradation, leucine => acetoacetate + acetyl-CoA (M00036)
